EMBL GEMs Ezakiella massiliensis Marseille P2951: Glycolysis / Gluconeogenesis
Organism: Ezakiella massiliensis Marseille P2951
15 reactions and 11 genes.
The model file names no subsystems; reactions are grouped by the subsystem or pathway that their identifiers have in BiGG, VMH, KEGG or MetaCyc, so a group may be only a fragment of its pathway.

1. Glycine-cleavage complex, EC 1.8.1.4
   NAD+ + Dihydrolipolprotein -> H+ + NADH + Lipoylprotein  (cytosol)
   Genes: WP_075573921.1

2. Phosphoglycerate mutase, EC 5.4.2.12
   D-Glycerate 2-phosphate <-> 3-Phospho-D-glycerate  (cytosol)
   Genes: WP_075574026.1 or WP_075574533.1

3. Phosphoglycerate kinase, EC 2.7.2.3
   3-Phospho-D-glycerate + ATP <-> 3-Phospho-D-glyceroyl phosphate + ADP  (cytosol)
   Genes: WP_075573836.1

4. Glyceraldehyde-3-phosphate dehydrogenase, EC 1.2.1.59
   Glyceraldehyde 3-phosphate + NAD+ + Phosphate <-> 3-Phospho-D-glyceroyl phosphate + H+ + NADH  (cytosol)
   Genes: WP_075573837.1

5. Glyceraldehyde-3-phosphate dehydrogenase (NAD(P)+) (phosphorylating), EC 1.2.1.59
   3-Phospho-D-glyceroyl phosphate + H+ + NADPH -> Glyceraldehyde 3-phosphate + NADP+ + Phosphate  (cytosol)
   Genes: WP_075573837.1

6. Fructose-bisphosphate aldolase, EC 4.1.2.13
   D-Fructose 1,6-bisphosphate <-> Dihydroxyacetone phosphate + Glyceraldehyde 3-phosphate  (cytosol)
   Genes: WP_075573955.1

7. Triose-phosphate isomerase, EC 5.3.1.1
   Dihydroxyacetone phosphate <-> Glyceraldehyde 3-phosphate  (cytosol)
   Genes: WP_075573836.1

8. Pyruvate kinase, EC 2.7.1.40
   ADP + H+ + Phosphoenolpyruvate -> ATP + Pyruvate  (cytosol)
   Genes: WP_075573754.1

9. Fructose-bisphosphatase, EC 3.1.3.11
   D-Fructose 1,6-bisphosphate + H2O -> D-Fructose 6-phosphate + Phosphate  (cytosol)
   Genes: WP_075573604.1

10. Phosphofructokinase, EC 2.7.1.11
   ATP + D-Fructose 6-phosphate -> ADP + D-Fructose 1,6-bisphosphate + H+  (cytosol)
   Genes: WP_075573755.1

11. Glucose-6-phosphate phosphatase, EC 3.1.3.9
   D-Glucose 6-phosphate + H2O -> D-Glucose + Phosphate  (cytosol)
   Genes: WP_075574477.1

12. Hexokinase (D-glucose:ATP), EC 2.7.1.2
   ATP + D-Glucose -> ADP + D-Glucose 6-phosphate + H+  (cytosol)

13. Glycogen phosphorylase
   Glycogen + Phosphate -> D-Glucose 1-phosphate  (cytosol)

14. Glucose-1-phosphate adenylyltransferase, EC 2.7.7.27
   ATP + D-Glucose 1-phosphate + H+ -> ADPglucose + Diphosphate  (cytosol)

15. Glycogen synthase (ADPGlc), EC 2.4.1.21
   ADPglucose -> ADP + Glycogen + H+  (cytosol)
   Genes: WP_075574233.1